Adenosylcobalamin biosynthesis in Dictyobacter vulcani

Class: Cofactor biosynthesis. Proteins placed by automatic annotation (unreviewed entries).

Sub-pathway: adenosylcobalamin from cob(II)yrinate a,c-diamide
Step 5 of 7: adenosylcobinamide-phosphate guanylyltransferase (EC 2.7.7.62); adenosylcobinamide kinase (EC 2.7.1.156). Genes: KDW_06000 (A0A5J4KCG8)
  adenosylcob(III)inamide phosphate + GTP + H(+) = adenosylcob(III)inamide-GDP + diphosphate [RHEA:22712]
  adenosylcob(III)inamide + ATP = adenosylcob(III)inamide phosphate + ADP + H(+) [RHEA:15769]
  adenosylcob(III)inamide + GTP = adenosylcob(III)inamide phosphate + GDP + H(+) [RHEA:15765]
Step 7 of 7: adenosylcobinamide-GDP ribazoletransferase (EC 2.7.8.26). Genes: cobS (KDW_06010, A0A5J4KJU5)
  alpha-ribazole 5'-phosphate + adenosylcob(III)inamide-GDP = adenosylcob(III)alamin 5'-phosphate + GMP + H(+) [RHEA:23560]
  alpha-ribazole + adenosylcob(III)inamide-GDP = adenosylcob(III)alamin + GMP + H(+) [RHEA:16049]
